MapMan bin: Protein homeostasis > ubiquitin-proteasome system
Species: Daucus carota
Database: MapMan bin assignment (PLAZA 5.0)
Identifier: 19.2
Parent bin: Protein homeostasis
Child terms with annotated genes: Protein homeostasis > ubiquitin-proteasome system > N-degron pathways (38); Protein homeostasis > ubiquitin-proteasome system > ubiquitin-fold protein conjugation (542); Protein homeostasis > ubiquitin-proteasome system > ubiquitin-fold protein deconjugation (74); Protein homeostasis > ubiquitin-proteasome system > membrane-associated protein degradation (42); Protein homeostasis > ubiquitin-proteasome system > 26S proteasome (53)

Protein homeostasis > ubiquitin-proteasome system > N-degron pathways (38):
- DCAR_001451
- DCAR_006721
- DCAR_008058
- DCAR_008614
- DCAR_008692
- DCAR_009228
- DCAR_009774
- DCAR_011151
- DCAR_011152
- DCAR_011219
- DCAR_012114
- DCAR_012614
- DCAR_013275
- DCAR_013484
- DCAR_018569
- DCAR_019151
- DCAR_019154
- DCAR_020043
- DCAR_020492
- DCAR_021897
- DCAR_022010
- DCAR_022543
- DCAR_023149
- DCAR_023497
- DCAR_025199
- DCAR_025847
- DCAR_026871
- DCAR_027001
- DCAR_027147
- DCAR_028120
- DCAR_028567
- DCAR_028625
- DCAR_029075
- DCAR_029603
- DCAR_029951
- DCAR_030291
- DCAR_030467
- DCAR_030475

Protein homeostasis > ubiquitin-proteasome system > ubiquitin-fold protein conjugation (542):
DCAR_000285, DCAR_000320, DCAR_000480, DCAR_000528, DCAR_000627, DCAR_000632, DCAR_000636, DCAR_000721, DCAR_000948, DCAR_001093, DCAR_001172, DCAR_001274, DCAR_001354, DCAR_001427, DCAR_001500, DCAR_001684, DCAR_001727, DCAR_001994, DCAR_002097, DCAR_002421, DCAR_002525, DCAR_002541, DCAR_002542, DCAR_002543, DCAR_002669,
DCAR_002756, DCAR_002763, DCAR_002799, DCAR_002806, DCAR_002825, DCAR_002898, DCAR_003166, DCAR_003173, DCAR_003316, DCAR_003361, DCAR_003371, DCAR_003372, DCAR_003373, DCAR_003459, DCAR_003496, DCAR_003553, DCAR_003593, DCAR_003656, DCAR_003794, DCAR_004077, DCAR_004083, DCAR_004138, DCAR_004293, DCAR_004302, DCAR_004303,
DCAR_004304, DCAR_004305, DCAR_004306, DCAR_004307, DCAR_004315, DCAR_004340, DCAR_004533, DCAR_004609, DCAR_004666, DCAR_004667, DCAR_004755, DCAR_004829, DCAR_005022, DCAR_005164, DCAR_005233, DCAR_005320, DCAR_005322, DCAR_005366, DCAR_005370, DCAR_005424, DCAR_005439, DCAR_005474, DCAR_005510, DCAR_005764, DCAR_005796,
DCAR_005797, DCAR_005876, DCAR_005881, DCAR_006005, DCAR_006033, DCAR_006039, DCAR_006040, DCAR_006131, DCAR_006407, DCAR_006418, DCAR_006597, DCAR_006862, DCAR_006863, DCAR_006907, DCAR_006912, DCAR_006934, DCAR_006951, DCAR_006958, DCAR_006972, DCAR_007009, DCAR_007025, DCAR_007097, DCAR_007152, DCAR_007158, DCAR_007270,
DCAR_007288, DCAR_007326, DCAR_007331, DCAR_007353, DCAR_007357, DCAR_007358, DCAR_007448, DCAR_007457, DCAR_007661, DCAR_007663, DCAR_007792, DCAR_007796, DCAR_007868, DCAR_007888, DCAR_007929, DCAR_008043, DCAR_008070, DCAR_008253, DCAR_008255, DCAR_008363, DCAR_008529, DCAR_008537, DCAR_008540, DCAR_008614, DCAR_008640,
DCAR_008774, DCAR_008821, DCAR_008861, DCAR_008862, DCAR_008875, DCAR_008894, DCAR_008907, DCAR_008925, DCAR_008926, DCAR_009068, DCAR_009093, DCAR_009146, DCAR_009239, DCAR_009291, DCAR_009292, DCAR_009419, DCAR_009491, DCAR_009548, DCAR_009555, DCAR_009641, DCAR_009745, DCAR_009753, DCAR_009767, DCAR_009771, DCAR_009829,
DCAR_010109, DCAR_010139, DCAR_010243, DCAR_010277, DCAR_010288, DCAR_010319, DCAR_010476, DCAR_010499, DCAR_010601, DCAR_010629, DCAR_010733, DCAR_010827, DCAR_010880, DCAR_010970, DCAR_011053, DCAR_011055, DCAR_011066, DCAR_011148, DCAR_011184, DCAR_011185, DCAR_011219, DCAR_011266, DCAR_011579, DCAR_011673, DCAR_011704,
DCAR_011705, DCAR_011720, DCAR_011734, DCAR_011749, DCAR_011894, DCAR_011899, DCAR_011909, DCAR_011911, DCAR_011912, DCAR_011913, DCAR_011914, DCAR_011915, DCAR_012053, DCAR_012140, DCAR_012231, DCAR_012243, DCAR_012244, DCAR_012284, DCAR_012452, DCAR_012453, DCAR_012457, DCAR_012552, DCAR_012642, DCAR_012654, DCAR_012687,
DCAR_012688, DCAR_012750, DCAR_012867, DCAR_012877, DCAR_012918, DCAR_013108, DCAR_013150, DCAR_013382, DCAR_013516, DCAR_013645, DCAR_013661, DCAR_013712, DCAR_013736, DCAR_013761, DCAR_013773, DCAR_013797, DCAR_013835, DCAR_013877, DCAR_013980, DCAR_013987, DCAR_013997, DCAR_014039, DCAR_014153, DCAR_014198, DCAR_014421,
DCAR_014718, DCAR_014842, DCAR_014897, DCAR_014978, DCAR_014979, DCAR_015036, DCAR_015175, DCAR_015176, DCAR_015179, DCAR_015249, DCAR_015275, DCAR_015321, DCAR_015334, DCAR_015335, DCAR_015355, DCAR_015425, DCAR_015556, DCAR_015589, DCAR_015706, DCAR_015762, DCAR_015857, DCAR_016088, DCAR_016124, DCAR_016360, DCAR_016379,
DCAR_016380, DCAR_016395, DCAR_016396, DCAR_016397, DCAR_016398, DCAR_016402, DCAR_016431, DCAR_016438, DCAR_016505, DCAR_016521, DCAR_016557, DCAR_016587, DCAR_016706, DCAR_016726, DCAR_016785, DCAR_016793, DCAR_016809, DCAR_016823, DCAR_016849, DCAR_016883, DCAR_016915, DCAR_017034, DCAR_017067, DCAR_017075, DCAR_017116,
DCAR_017121, DCAR_017146, DCAR_017231, DCAR_017502, DCAR_017604, DCAR_017709, DCAR_017710, DCAR_017728, DCAR_017870, DCAR_018107, DCAR_018184, DCAR_018204, DCAR_018323, DCAR_018349, DCAR_018356, DCAR_018449, DCAR_018473, DCAR_018527, DCAR_018630, DCAR_018662, DCAR_018705, DCAR_018804, DCAR_018814, DCAR_018828, DCAR_018902,
DCAR_018906, DCAR_018947, DCAR_018951, DCAR_019014, DCAR_019101, DCAR_019131, DCAR_019169, DCAR_019170, DCAR_019172, DCAR_019218, DCAR_019224, DCAR_019259, DCAR_019274, DCAR_019403, DCAR_019503, DCAR_019508, DCAR_019854, DCAR_019929, DCAR_019954, DCAR_019955, DCAR_020028, DCAR_020035, DCAR_020104, DCAR_020105, DCAR_020233,
DCAR_020238, DCAR_020262, DCAR_020289, DCAR_020301, DCAR_020304, DCAR_020323, DCAR_020439, DCAR_020578, DCAR_020606, DCAR_020624, DCAR_020698, DCAR_020699, DCAR_020700, DCAR_020723, DCAR_020724, DCAR_020742, DCAR_020792, DCAR_020959, DCAR_020960, DCAR_020989, DCAR_021020, DCAR_021056, DCAR_021240, DCAR_021279, DCAR_021361,
DCAR_021469, DCAR_021477, DCAR_021512, DCAR_021552, DCAR_021599, DCAR_021619, DCAR_021629, DCAR_021631, DCAR_021633, DCAR_021674, DCAR_021701, DCAR_021733, DCAR_021738, DCAR_021859, DCAR_021883, DCAR_021887, DCAR_021943, DCAR_021959, DCAR_022013, DCAR_022015, DCAR_022089, DCAR_022096, DCAR_022124, DCAR_022142, DCAR_022143,
DCAR_022194, DCAR_022309, DCAR_022351, DCAR_022422, DCAR_022453, DCAR_022616, DCAR_022640, DCAR_022651, DCAR_022690, DCAR_022693, DCAR_022737, DCAR_022772, DCAR_022773, DCAR_022815, DCAR_022829, DCAR_022860, DCAR_022948, DCAR_022966, DCAR_022998, DCAR_023028, DCAR_023221, DCAR_023245, DCAR_023262, DCAR_023374, DCAR_023436,
DCAR_023489, DCAR_023550, DCAR_023611, DCAR_023682, DCAR_023775, DCAR_023778, DCAR_023797, DCAR_023810, DCAR_023823, DCAR_024195, DCAR_024244, DCAR_024490, DCAR_024561, DCAR_024582, DCAR_024593, DCAR_024696, DCAR_024817, DCAR_024880, DCAR_024960, DCAR_025029, DCAR_025187, DCAR_025199, DCAR_025202, DCAR_025216, DCAR_025236,
DCAR_025239, DCAR_025256, DCAR_025406, DCAR_025410, DCAR_025413, DCAR_025424, DCAR_025461, DCAR_025749, DCAR_025753, DCAR_025771, DCAR_025791, DCAR_025794, DCAR_025817, DCAR_025881, DCAR_025949, DCAR_026098, DCAR_026125, DCAR_026194, DCAR_026199, DCAR_026260, DCAR_026436, DCAR_026473, DCAR_026488, DCAR_026490, DCAR_026544,
DCAR_026597, DCAR_026623, DCAR_026639, DCAR_026762, DCAR_026770, DCAR_026812, DCAR_026876, DCAR_026917, DCAR_027001, DCAR_027084, DCAR_027120, DCAR_027130, DCAR_027146, DCAR_027153, DCAR_027166, DCAR_027308, DCAR_027320, DCAR_027393, DCAR_027415, DCAR_027638, DCAR_027639, DCAR_027701, DCAR_027725, DCAR_027742, DCAR_027761,
DCAR_027872, DCAR_027884, DCAR_027902, DCAR_027903, DCAR_027926, DCAR_027971, DCAR_028132, DCAR_028205, DCAR_028429, DCAR_028430, DCAR_028544, DCAR_028599, DCAR_028618, DCAR_028739, DCAR_028876, DCAR_028911, DCAR_028914, DCAR_029000, DCAR_029004, DCAR_029190, DCAR_029433, DCAR_029546, DCAR_029602, DCAR_029667, DCAR_029817,
DCAR_029921, DCAR_030021, DCAR_030138, DCAR_030205, DCAR_030365, DCAR_030366, DCAR_030371, DCAR_030429, DCAR_030467, DCAR_030475, DCAR_030506, DCAR_030507, DCAR_030508, DCAR_030528, DCAR_030538, DCAR_030573, DCAR_030589, DCAR_030599, DCAR_030709, DCAR_030746, DCAR_030827, DCAR_030867, DCAR_030868, DCAR_030977, DCAR_031023,
DCAR_031088, DCAR_031132, DCAR_031189, DCAR_031365, DCAR_031558, DCAR_031607, DCAR_031721, DCAR_031722, DCAR_031724, DCAR_031725, DCAR_031818, DCAR_031825, DCAR_031828, DCAR_031830, DCAR_031890, DCAR_032084, DCAR_032305

Protein homeostasis > ubiquitin-proteasome system > ubiquitin-fold protein deconjugation (74):
- DCAR_000532
- DCAR_000641
- DCAR_000682
- DCAR_000697
- DCAR_000731
- DCAR_002120
- DCAR_002673
- DCAR_003965
- DCAR_004606
- DCAR_005126
- DCAR_005456
- DCAR_006189
- DCAR_007092
- DCAR_007610
- DCAR_007611
- DCAR_009563
- DCAR_010875
- DCAR_011306
- DCAR_011465
- DCAR_012213
- DCAR_012615
- DCAR_012637
- DCAR_012711
- DCAR_012858
- DCAR_012860
- DCAR_013335
- DCAR_013447
- DCAR_013468
- DCAR_013515
- DCAR_013752
- DCAR_013790
- DCAR_014216
- DCAR_014812
- DCAR_014905
- DCAR_014991
- DCAR_015086
- DCAR_015520
- DCAR_015986
- DCAR_016001
- DCAR_016428
- DCAR_016810
- DCAR_016904
- DCAR_017033
- DCAR_017413
- DCAR_018007
- DCAR_018595
- DCAR_018602
- DCAR_019036
- DCAR_019310
- DCAR_019390
- DCAR_019523
- DCAR_019622
- DCAR_020626
- DCAR_020674
- DCAR_020675
- DCAR_020826
- DCAR_021817
- DCAR_021861
- DCAR_022562
- DCAR_023286
- DCAR_024275
- DCAR_024966
- DCAR_026152
- DCAR_026222
- DCAR_026475
- DCAR_026615
- DCAR_027524
- DCAR_028832
- DCAR_029290
- DCAR_029466
- DCAR_029901
- DCAR_030104
- DCAR_030525
- DCAR_031617

Protein homeostasis > ubiquitin-proteasome system > membrane-associated protein degradation (42):
- DCAR_001156
- DCAR_001671
- DCAR_004208
- DCAR_006288
- DCAR_006530
- DCAR_006841
- DCAR_007439
- DCAR_008140
- DCAR_008505
- DCAR_009345
- DCAR_011063
- DCAR_011290
- DCAR_012028
- DCAR_012247
- DCAR_012436
- DCAR_012453
- DCAR_014842
- DCAR_014993
- DCAR_015179
- DCAR_015664
- DCAR_016320
- DCAR_016471
- DCAR_017203
- DCAR_017596
- DCAR_017688
- DCAR_019169
- DCAR_019170
- DCAR_019853
- DCAR_020405
- DCAR_020824
- DCAR_021145
- DCAR_021756
- DCAR_022097
- DCAR_023665
- DCAR_025613
- DCAR_026729
- DCAR_028945
- DCAR_029422
- DCAR_029737
- DCAR_030045
- DCAR_030818
- DCAR_030890

Protein homeostasis > ubiquitin-proteasome system > 26S proteasome (53):
DCAR_000654, DCAR_000673, DCAR_000674, DCAR_000691, DCAR_001393, DCAR_003358, DCAR_003564, DCAR_003760, DCAR_004565, DCAR_004589, DCAR_004703, DCAR_006280, DCAR_006513, DCAR_006866, DCAR_007664, DCAR_008205, DCAR_009754, DCAR_009970, DCAR_011600, DCAR_013514, DCAR_013727, DCAR_014856, DCAR_015448, DCAR_016091, DCAR_016110,
DCAR_016595, DCAR_016639, DCAR_016836, DCAR_017849, DCAR_018545, DCAR_018740, DCAR_019829, DCAR_020460, DCAR_020582, DCAR_021262, DCAR_022475, DCAR_022635, DCAR_022650, DCAR_022816, DCAR_024420, DCAR_024479, DCAR_026273, DCAR_026471, DCAR_026496, DCAR_026523, DCAR_026606, DCAR_026910, DCAR_027230, DCAR_027444, DCAR_027511,
DCAR_028811, DCAR_028822, DCAR_030992
